Fatty Acid Metabolism in Leptospira broomii serovar Hurstbridge str 5399
Subsystem of EMBL GEMs Leptospira broomii serovar Hurstbridge str 5399, a genome-scale metabolic model of Leptospira broomii serovar Hurstbridge str 5399. It holds 3 reactions and 1 gene.
The model file names no subsystems; reactions are grouped by the subsystem or pathway that their identifiers have in BiGG, VMH, KEGG or MetaCyc, so a group may be only a fragment of its pathway.

1. Palmitoyl CoA desaturase  n C160CoA   n C161CoA (DESAT16), EC 1.14.19.1
   H+ + NADPH + O2 + Palmitoyl-CoA (n-C16:0CoA) => 2 H2O + Hexadecenoyl-CoA (n-C16:1CoA) + NADP+  (cytosol)
   Genes: WP_010570387.1

2. Stearoyl CoA desaturase  n C180CoA   n C181CoA (DESAT18), EC 1.14.19.1
   H+ + NADPH + O2 + Stearoyl-CoA (n-C18:0CoA) => 2 H2O + NADP+ + Octadecenoyl-CoA (n-C18:1CoA)  (cytosol)
   Genes: WP_010570387.1

3. PLIPA1E160, EC 3.1.1.32
   H2O + Phosphatidylethanolamine (dihexadecanoyl, n-C16:0) => 2-Acyl-sn-glycero-3-phosphoethanolamine (n-C16:0) + H+ + Hexadecanoate (n-C16:0)  (cytosol)